Dekkera_bruxellensis (Yeast-Species-GEMs, models): Phosphonate and phosphinate metabolism
Organism: Brettanomyces bruxellensis
18 reactions and 3 genes.

reaction | equation | compartment | EC | gene rule | PMID
choline phosphate cytididyltransferase | choline phosphate + CTP + H+ → CDP-choline + diphosphate | cytoplasm | 2.7.7.15 | Dekkera_bruxellensis@Seq_2595 | -
phosphoethanolamine cytidyltransferase | CTP + H+ + O-phosphoethanolamine → CDP-ethanolamine + diphosphate | cytoplasm | 2.7.7.14 | A0A3F2Y130_DEKBR | -
ethanolaminephosphotransferase (1-16:0, 2-16:1), ER membrane | diglyceride (1-16:0, 2-16:1) + CDP-ethanolamine → H+ + CMP + phosphatidylethanolamine (1-16:0, 2-16:1) | endoplasmic reticulum membrane | 2.7.8.1, 2.7.8.2 | A0A3F2Y2V4_DEKBR | -
ethanolaminephosphotransferase (1-16:1, 2-16:1), ER membrane | diglyceride (1-16:1, 2-16:1) + CDP-ethanolamine → H+ + CMP + phosphatidylethanolamine (1-16:1, 2-16:1) | endoplasmic reticulum membrane | 2.7.8.1, 2.7.8.2 | A0A3F2Y2V4_DEKBR | -
ethanolaminephosphotransferase (1-18:0, 2-16:1), ER membrane | diglyceride (1-18:0, 2-16:1) + CDP-ethanolamine → H+ + CMP + phosphatidylethanolamine (1-18:0, 2-16:1) | endoplasmic reticulum membrane | 2.7.8.1, 2.7.8.2 | A0A3F2Y2V4_DEKBR | -
ethanolaminephosphotransferase (1-18:1, 2-16:1), ER membrane | diglyceride (1-18:1, 2-16:1) + CDP-ethanolamine → H+ + CMP + phosphatidylethanolamine (1-18:1, 2-16:1) | endoplasmic reticulum membrane | 2.7.8.1, 2.7.8.2 | A0A3F2Y2V4_DEKBR | -
ethanolaminephosphotransferase (1-16:0, 2-18:1), ER membrane | diglyceride (1-16:0, 2-18:1) + CDP-ethanolamine → H+ + CMP + phosphatidylethanolamine (1-16:0, 2-18:1) | endoplasmic reticulum membrane | 2.7.8.1, 2.7.8.2 | A0A3F2Y2V4_DEKBR | -
ethanolaminephosphotransferase (1-16:1, 2-18:1), ER membrane | diglyceride (1-16:1, 2-18:1) + CDP-ethanolamine → H+ + CMP + phosphatidylethanolamine (1-16:1, 2-18:1) | endoplasmic reticulum membrane | 2.7.8.1, 2.7.8.2 | A0A3F2Y2V4_DEKBR | -
ethanolaminephosphotransferase (1-18:0, 2-18:1), ER membrane | diglyceride (1-18:0, 2-18:1) + CDP-ethanolamine → H+ + CMP + phosphatidylethanolamine (1-18:0, 2-18:1) | endoplasmic reticulum membrane | 2.7.8.1, 2.7.8.2 | A0A3F2Y2V4_DEKBR | -
ethanolaminephosphotransferase (1-18:1, 2-18:1), ER membrane | diglyceride (1-18:1, 2-18:1) + CDP-ethanolamine → H+ + CMP + phosphatidylethanolamine (1-18:1, 2-18:1) | endoplasmic reticulum membrane | 2.7.8.1, 2.7.8.2 | A0A3F2Y2V4_DEKBR | -
cholinephosphotransferase (1-16:0, 2-16:1), ER membrane | diglyceride (1-16:0, 2-16:1) + CDP-choline → H+ + CMP + phosphatidylcholine (1-16:0, 2-16:1) | endoplasmic reticulum membrane | 2.7.8.1, 2.7.8.2 | A0A3F2Y2V4_DEKBR | -
cholinephosphotransferase (1-16:1, 2-16:1), ER membrane | diglyceride (1-16:1, 2-16:1) + CDP-choline → H+ + CMP + phosphatidylcholine (1-16:1, 2-16:1) | endoplasmic reticulum membrane | 2.7.8.1, 2.7.8.2 | A0A3F2Y2V4_DEKBR | -
cholinephosphotransferase (1-18:0, 2-16:1), ER membrane | diglyceride (1-18:0, 2-16:1) + CDP-choline → H+ + CMP + phosphatidylcholine (1-18:0, 2-16:1) | endoplasmic reticulum membrane | 2.7.8.1, 2.7.8.2 | A0A3F2Y2V4_DEKBR | -
cholinephosphotransferase (1-18:1, 2-16:1), ER membrane | diglyceride (1-18:1, 2-16:1) + CDP-choline → H+ + CMP + phosphatidylcholine (1-18:1, 2-16:1) | endoplasmic reticulum membrane | 2.7.8.1, 2.7.8.2 | A0A3F2Y2V4_DEKBR | -
cholinephosphotransferase (1-16:0, 2-18:1), ER membrane | diglyceride (1-16:0, 2-18:1) + CDP-choline → H+ + CMP + phosphatidylcholine (1-16:0, 2-18:1) | endoplasmic reticulum membrane | 2.7.8.1, 2.7.8.2 | A0A3F2Y2V4_DEKBR | -
cholinephosphotransferase (1-16:1, 2-18:1), ER membrane | diglyceride (1-16:1, 2-18:1) + CDP-choline → H+ + CMP + phosphatidylcholine (1-16:1, 2-18:1) | endoplasmic reticulum membrane | 2.7.8.1, 2.7.8.2 | A0A3F2Y2V4_DEKBR | -
cholinephosphotransferase (1-18:0, 2-18:1), ER membrane | diglyceride (1-18:0, 2-18:1) + CDP-choline → H+ + CMP + phosphatidylcholine (1-18:0, 2-18:1) | endoplasmic reticulum membrane | 2.7.8.1, 2.7.8.2 | A0A3F2Y2V4_DEKBR | -
cholinephosphotransferase (1-18:1, 2-18:1), ER membrane | diglyceride (1-18:1, 2-18:1) + CDP-choline → H+ + CMP + phosphatidylcholine (1-18:1, 2-18:1) | endoplasmic reticulum membrane | 2.7.8.1, 2.7.8.2 | A0A3F2Y2V4_DEKBR | -